A KEGG organism pathway
Organism: Hippea maritima (Prokaryotes > Bacteria > Campylobacterota > Hippea)
The steps and any description are KEGG's general ones. This genome's genes are matched to them by orthology.

Reactions
Acrylic acid => Propenoyl-CoA. Acetyl-CoA + Acrylic acid <=> Acetate + Propenoyl-CoA (R05509, EC 2.8.3.12). Catalysed by glutaconate CoA-transferase, subunit A: Hipma_1548; glutaconate CoA-transferase, subunit B: Hipma_1547.
Lactoyl-CoA => (S)-Lactate. Lactoyl-CoA + Acetate <=> (S)-Lactate + Acetyl-CoA (R05508, EC 2.8.3.1). Catalysed by propionate CoA-transferase: Hipma_1551.

The pathway described above: Styrene degradation - Hippea maritima
KEGG pathway hmr00643
Class: Metabolism > Xenobiotics biodegradation and metabolism
